A KEGG organism pathway
Organism: Numida meleagris (helmeted guineafowl) (Eukaryotes > Animals > Birds > Galliformes)
Genes are placed on KEGG's reference pathway by orthology. The organism may not use every step.

Interactions and regulation (reference wiring, genes placed by orthology):
GNAS activates ADCY1 group (ADCY1, ADCY2, ADCY3, ADCY5, ADCY7, ADCY8, ADCY9).
WNT2B group (WNT2B, WNT2, WNT3, WNT3A, WNT4, WNT5B, WNT5A, WNT6, WNT7B, WNT7A, WNT8B, WNT8A, WNT9B, WNT9A, WNT10A, WNT11, WNT16, 110403401 [WNT11]) activates FZD2 group (FZD2, FZD3, FZD4, FZD8, FZD5, FZD6, FZD1, FZD7, FZD10, FZD9) by phosphorylation.
FZD2 group activates GNAO1/110389577 [GNAQ] by phosphorylation.
GNAO1/110389577 [GNAQ] activates DVL3/DVL1 by phosphorylation.
DVL3/DVL1 inhibits GSK3B.
GSK3B inhibits CTNNB1 by phosphorylation.
CTNNB1 activates TCF7 group (TCF7, TCF7L1, TCF7L2, LEF1).
TCF7 group induces expression of MITF.
PRKACB activates the complex of EP300/CREBBP + CREB1 group (CREB1, CREB3L3, CREB3, CREB3L2, CREB3L1) by phosphorylation.
The complex of EP300/CREBBP + CREB1 group induces expression of MITF.
KITLG activates KIT.
KIT activates HRAS/KRAS/NRAS.
HRAS/KRAS/NRAS activates RAF1.
RAF1 activates MAP2K1/MAP2K2 by phosphorylation.
MAP2K1/MAP2K2 activates MAPK1 by phosphorylation.
MAPK1 activates MITF by phosphorylation.
MITF induces expression of TYR, TYRP1 and DCT.
EDN1 activates EDNRB/110403465 [EDNRB].
EDNRB/110403465 [EDNRB] activates GNAO1 group (GNAO1, GNAI3, GNAI1, GNAI2).
GNAO1 group activates PLCB4/PLCB1/PLCB2.
PLCB4/PLCB1/PLCB2 is linked to CALM2 group (CALM2, CALM1, CALML4, 110392216 [CALM]) via Calcium cation.
PLCB4/PLCB1/PLCB2 is linked to PRKCA via Diacylglycerol.
CALM2 group activates CAMK2B group (CAMK2B, CAMK2D, CAMK2G, CAMK2A).
PRKCA acts indirectly on PRKACB.

Genes:
POMC (110396265): pro-opiomelanocortin [K05228]
ASIP (110408368): agouti-signaling protein [K08725]
GNAS (110408305): guanine nucleotide-binding protein G(s) subunit alpha isoform X1 [K04632]
ADCY1 (110390836): adenylate cyclase type 1 [K08041; EC 4.6.1.1]
ADCY2 (110394300): adenylate cyclase type 2 [K08042; EC 4.6.1.1]
ADCY3 (110395965): adenylate cyclase type 3 isoform X1 [K08043; EC 4.6.1.1]
ADCY5 (110399200): adenylate cyclase type 5 isoform X1 [K08045; EC 4.6.1.1]
ADCY7 (110404374): adenylate cyclase type 7 isoform X1 [K08047; EC 4.6.1.1]
ADCY8 (110394336): adenylate cyclase type 8 isoform X1 [K08048; EC 4.6.1.1]
ADCY9 (110405807): adenylate cyclase type 9 isoform X1 [K08049; EC 4.6.1.1]
PRKACB (110402971): cAMP-dependent protein kinase catalytic subunit beta isoform X1 [K04345; EC 2.7.11.11]
CREB1 (110400086): cyclic AMP-responsive element-binding protein 1 isoform X1 [K05870]
CREB3L3 (110388853): cyclic AMP-responsive element-binding protein 3-like protein 3 isoform X1 [K09048]
CREB3 (110389944): cyclic AMP-responsive element-binding protein 3 [K09048]
CREB3L2 (110394585): cyclic AMP-responsive element-binding protein 3-like protein 2 isoform X1 [K09048]
CREB3L1 (110400949): cyclic AMP-responsive element-binding protein 3-like protein 1 isoform X1 [K09048]
EP300 (110392288): histone acetyltransferase p300 [K04498; EC 2.3.1.48]
CREBBP (110405622): CREB-binding protein isoform X1 [K04498; EC 2.3.1.48]
MITF (110404738): microphthalmia-associated transcription factor isoform X1 [K09455]
WNT2B (110388347): protein Wnt-2b isoform X1 [K00182]
WNT2 (110392596): protein Wnt-2 [K00182]
WNT3 (110388577): proto-oncogene Wnt-3 [K00312]
WNT3A (110395006): protein Wnt-3a [K00312]
WNT4 (110408700): protein Wnt-4 [K00408]
WNT5B (110395425): protein Wnt-5b [K00444]
WNT5A (110404902): protein Wnt-5a isoform X1 [K00444]
WNT6 (110400365): protein Wnt-6 isoform X1 [K00445]
WNT7B (110397148): protein Wnt-7b isoform X1 [K00572]
WNT7A (110404875): protein Wnt-7a [K00572]
WNT8B (110399767): protein Wnt-8b [K00714]
WNT8A (110405162): protein Wnt-8a [K00714]
WNT9B (110388636): protein Wnt-9b [K01064]
WNT9A (110393842): protein Wnt-9a [K01064]
WNT10A (110399929): protein Wnt-10a [K01357]
WNT11 (110391565): protein Wnt-11 isoform X1 [K01384]
110403401: protein Wnt-11b-like [K01384]
WNT16 (110392567): protein Wnt-16 [K01558]
FZD1 (110393015): frizzled-1 [K02432]
FZD7 (110400263): frizzled-7 [K02432]
FZD2 (110388389): frizzled-2 [K02235]
FZD3 (110395774): frizzled-3 [K02329]
FZD4 (110390816): frizzled-4 [K02354]
FZD8 (110395091): frizzled-8 [K02375]
FZD5 (110400220): frizzled-5 [K02375]
FZD6 (110393155): frizzled-6 isoform X1 [K02376]
FZD10 (110406512): frizzled-10 [K02842]
FZD9 (110407596): frizzled-9 [K02842]
GNAO1 (110404455): guanine nucleotide-binding protein G(o) subunit alpha isoform X1 [K04534]
110389577: guanine nucleotide-binding protein G(q) subunit alpha [K04634]
DVL3 (110398220): segment polarity protein dishevelled homolog DVL-3 isoform X1 [K02353]
DVL1 (110408577): segment polarity protein dishevelled homolog DVL-1 isoform X1 [K02353]
GSK3B (110399222): glycogen synthase kinase-3 beta [K03083; EC 2.7.11.26]
CTNNB1 (110395154): catenin beta-1 [K02105]
TCF7 (110405287): transcription factor 7 isoform X1 [K02620]
TCF7L1 (110387133): transcription factor 7-like 1 isoform X1 [K04490]
TCF7L2 (110399432): transcription factor 7-like 2 isoform X1 [K04491]
LEF1 (110398346): lymphoid enhancer-binding factor 1 isoform X1 [K04492]
KITLG (110392930): kit ligand [K05461]
KIT (110398600): mast/stem cell growth factor receptor Kit [K05091; EC 2.7.10.1]
HRAS (110400761): GTPase HRas [K02833]
KRAS (110396332): GTPase KRas isoform X1 [K07827]
NRAS (110388133): GTPase NRas [K07828]
RAF1 (110404723): RAF proto-oncogene serine/threonine-protein kinase isoform X1 [K04366; EC 2.7.11.1]
MAP2K1 (110404031): dual specificity mitogen-activated protein kinase kinase 1 [K04368; EC 2.7.12.2]
MAP2K2 (110388854): dual specificity mitogen-activated protein kinase kinase 2 isoform X1 [K04369; EC 2.7.12.2]
MAPK1 (110406180): mitogen-activated protein kinase 1 isoform X1 [K04371; EC 2.7.11.24]
TYR (110390794): tyrosinase [K00505; EC 1.14.18.1]
TYRP1 (110390048): 5,6-dihydroxyindole-2-carboxylic acid oxidase [K00506; EC 1.14.18.-]
DCT (110392912): L-dopachrome tautomerase [K01827; EC 5.3.3.12]
EDN1 (110394591): endothelin-1 [K16366]
110403465: endothelin [K04198]
EDNRB (110408339): endothelin [K04198]
GNAI3 (110388080): guanine nucleotide-binding protein G(k) subunit alpha isoform X1 [K04630]
GNAI1 (110392326): guanine nucleotide-binding protein G(i) subunit alpha-1 isoform X1 [K04630]
GNAI2 (110404852): guanine nucleotide-binding protein G(i) subunit alpha-2 [K04630]
PLCB4 (110395536): 1-phosphatidylinositol 4,5-bisphosphate phosphodiesterase beta-4 isoform X1 [K05858; EC 3.1.4.11]
PLCB1 (110396662): 1-phosphatidylinositol 4,5-bisphosphate phosphodiesterase beta-1 isoform X1 [K05858; EC 3.1.4.11]
PLCB2 (110401183): 1-phosphatidylinositol 4,5-bisphosphate phosphodiesterase beta-2 isoform X1 [K05858; EC 3.1.4.11]
110392216: calmodulin, striated muscle [K02183]
CALM2 (110396315): calmodulin-2 [K02183]
CALM1 (110401188): calmodulin-1 [K02183]
CALML4 (110403952): calmodulin-like protein 4 [K02183]
CAMK2B (110387161): calcium/calmodulin-dependent protein kinase type II subunit beta isoform X1 [K04515; EC 2.7.11.17]
CAMK2D (110397346): calcium/calmodulin-dependent protein kinase type II subunit delta isoform X1 [K04515; EC 2.7.11.17]
CAMK2G (110399309): calcium/calmodulin-dependent protein kinase type II subunit gamma isoform X1 [K04515; EC 2.7.11.17]
CAMK2A (110405364): calcium/calmodulin-dependent protein kinase type II subunit alpha isoform X1 [K04515; EC 2.7.11.17]
PRKCA (110407228): protein kinase [K02677; EC 2.7.11.13]

This pathway is Melanogenesis - Numida meleagris (helmeted guineafowl).
KEGG pathway nmel04916
Class: Organismal Systems > Endocrine system
